D-tagatose 6-phosphate degradation in Paenibacillus albiflavus

Class: Carbohydrate metabolism. Proteins placed by automatic annotation (unreviewed entries).

Sub-pathway: D-glyceraldehyde 3-phosphate and glycerone phosphate from D-tagatose 6-phosphate
Step 1 of 2: tagatose-6-phosphate kinase (EC 2.7.1.144). Genes: pfkB (E0485_10495, A0A4R4EBX3)
  D-tagatofuranose 6-phosphate + ATP = D-tagatofuranose 1,6-bisphosphate + ADP + H(+) [RHEA:12420]
